EMBL GEMs Sulfitobacter pontiacus DSM 10014: Amino acids and related molecules
Organism: Sulfitobacter pontiacus DSM 10014
11 reactions and 8 genes.
The model file names no subsystems; reactions are grouped by the subsystem or pathway that their identifiers have in BiGG, VMH, KEGG or MetaCyc, so a group may be only a fragment of its pathway.

1. Arginase (ARGN_1), EC 3.5.3.1
   L-Arginine + H2O => Urea + L Ornithine  (cytosol)
   Genes: rocF

2. Ornithine carbamoyltransferase (OCBT_1), EC 2.1.3.3
   Carbamoyl phosphate + L Ornithine <=> L-Citrulline + H+ + Phosphate  (cytosol)
   Genes: argF

3. Dihydroxy acid dehydratase  2 3 dihydroxy 3 methylpentanoate (DHAD3)
   (R)-2,3-Dihydroxy-3-methylpentanoate => H2O + R 2 Oxo 3 methylpentanoate  (cytosol)
   Genes: AB1495_RS05025

4. Isoleucine dehydrogenase (ILEDHr), EC 1.4.1.20, 1.4.1.9
   H2O + L-Isoleucine + NAD+ <=> H+ + NADH + Ammonium + R 2 Oxo 3 methylpentanoate  (cytosol)

5. Gamma glutamyltransferase (GGTAe2), EC 3.4.19, 3.4.19.13
   Reduced glutathione + H2O <=> Cys-Gly + L-Glutamate  (extracellular space)
   Genes: AB1495_RS07225

6. Histidinol phosphate transaminase (HSTPTr), EC 2.6.1.9
   L-Glutamate + 3-(Imidazol-4-yl)-2-oxopropyl phosphate => 2-Oxoglutarate + H+ + L-Histidinol phosphate  (cytosol)
   Genes: hisC

7. Tryptophanase  L cysteine (TRPAS1), EC 4.4.1.1, 4.4.1.28, 4.4.1.8
   L-Cysteine + H2O => H+ + Hydrogen sulfide + Ammonium + Pyruvate  (cytosol)
   Genes: AB1495_RS01200

8. L methionine R oxide reductase  trdrd (METSR_R1)
   Reduced thioredoxin + L methionine R oxide => H2O + L-Methionine + Oxidized thioredoxin  (cytosol)
   Genes: msrB

9. L methionine R oxide  H2O2 (METSR_R2)
   Hydrogen peroxide + L-Methionine => H2O + L methionine R oxide  (cytosol)
   Genes: msrB

10. L methionine S oxide reductase  H2O2 (METSR_S2)
   Hydrogen peroxide + L-Methionine => H2O + L Methionine S oxide  (cytosol)
   Genes: msrA

11. L methionine S oxide reductase  trdrd (METSR_S1), EC 1.8.4.13, 1.8.4.14
   Reduced thioredoxin + L Methionine S oxide => H2O + L-Methionine + Oxidized thioredoxin  (cytosol)
   Genes: msrA

Genes: rocF, AB1495_RS05025, AB1495_RS07225, hisC, msrB, msrA, argF, AB1495_RS01200